Organism: Ploceus nigricollis. Proteins placed by automatic annotation (unreviewed entries).

Sub-pathway: UMP from uridine
Step 1 of 1: uridine/cytidine kinase (EC 2.7.1.48). Genes: Uckl1_0 (PLONIG_R12319, A0A7L0Y6G7)
  uridine + ATP = UMP + ADP + H(+) [RHEA:16825]
  cytidine + ATP = CMP + ADP + H(+) [RHEA:24674]
Step 1 of 1: uridine/cytidine kinase (EC 2.7.1.48). Genes: Uck2 (PLONIG_R13674, A0A7L0Y255), Uck1 (PLONIG_R06773, A0A7L0Y286), Uckl1_1 (PLONIG_R03183, A0A7L0Y6P7)
  cytidine + ATP = CMP + ADP + H(+) [RHEA:24674]
  uridine + ATP = UMP + ADP + H(+) [RHEA:16825]

Sub-pathway: uracil from uridine (phosphorylase route)
Step 1 of 1: uridine phosphorylase (EC 2.4.2.3); pyrimidine-nucleoside phosphorylase (EC 2.4.2.2). Genes: Upp1 (PLONIG_R08967, A0A7L0YC80), Upp2 (PLONIG_R03596, A0A7L0Z1H4)
  uridine + phosphate = alpha-D-ribose 1-phosphate + uracil [RHEA:24388]

Pathway: UMP biosynthesis via salvage pathway (pyrimidine metabolism) in Ploceus nigricollis.
